Organism: Mus musculus (translated from human by orthology)
Evidence: text mining, prediction, high-throughput screens or automatic expansion of pathway diagrams; not curated as such by hand

Text-mined or predicted regulation:
Transcription factors without a cited paper, each regulates transcription of [this gene product]: Bhlhe22, Hsf1, Klf9, Mxi1, Mycn, Myod1, Nr2f1, Tfap4, Tp63, Twist1 [ReMap, DoRothEA confidence D]; Cebpa, Ctcf, Egr1, Esr1, Ets1, Fos, Foxa1, Gata2, Hnf4a, Stat1, Tal1, Tfap2c [PAZAR, DoRothEA confidence D]; Mitf [PAZAR, ReMap, DoRothEA confidence B]; Tp53 [ARACNe-GTEx, HOCOMOCO, ReMap, DoRothEA confidence B]; Tp73 [HOCOMOCO, ReMap, DoRothEA confidence C]

Target: Vac14
Identifier: Q80WQ2
Protein name: Protein VAC14 homolog